L-cysteine biosynthesis in Lysobacter concretionis Ko07 = DSM 16239

Class: Amino-acid biosynthesis. Proteins placed by automatic annotation (unreviewed entries).

Sub-pathway: L-cysteine from L-serine
Step 1 of 2. Genes: N792_08680 (A0A0A0EN92)
  succinyl-CoA + L-serine = O-succinyl-L-serine + CoA [RHEA:52820]
Step 2 of 2: cysteine synthase (EC 2.5.1.47). Genes: N792_10485 (A0A0A0EKL2)
  O-acetyl-L-serine + hydrogen sulfide = L-cysteine + acetate [RHEA:14829]
